L-serine biosynthesis in Moraxella pluranimalium

Class: Amino-acid biosynthesis. Proteins placed by automatic annotation (unreviewed entries).

Sub-pathway: L-serine from 3-phospho-D-glycerate
Step 1 of 3: phosphoglycerate dehydrogenase (EC 1.1.1.95); 2-oxoglutarate reductase (EC 1.1.1.399). Genes: B0680_04890 (A0A1T0CP62)
  (2R)-3-phosphoglycerate + NAD(+) = 3-phosphooxypyruvate + NADH + H(+) [RHEA:12641]
  (R)-2-hydroxyglutarate + NAD(+) = 2-oxoglutarate + NADH + H(+) [RHEA:49612]
Step 2 of 3: phosphoserine transaminase (EC 2.6.1.52). Genes: serC (B0680_03260, A0A1T0CS17)
  O-phospho-L-serine + 2-oxoglutarate = 3-phosphooxypyruvate + L-glutamate [RHEA:14329]
  4-(phosphooxy)-L-threonine + 2-oxoglutarate = (R)-3-hydroxy-2-oxo-4-phosphooxybutanoate + L-glutamate [RHEA:16573]
Step 3 of 3: phosphoserine phosphatase (EC 3.1.3.3). Genes: B0680_07180 (A0A1T0CMG3)
  O-phospho-L-serine + H2O = L-serine + phosphate [RHEA:21208]
  O-phospho-D-serine + H2O = D-serine + phosphate [RHEA:24873]
